Arginine and proline metabolism - Sporosarcina sp. P33
KEGG pathway spor00330
Organism: Sporosarcina sp. P33 (Prokaryotes > Bacteria > Bacilli > Sporosarcina)
Derived from the reference map by orthology, which does not show that the pathway is active here.
Class: Metabolism > Amino acid metabolism

[Polyamine biosynthesis, arginine => agmatine => putrescine => spermidine (module M00133, complete in this genome)]
(1) L-Arginine => Agmatine. L-Arginine <=> Agmatine + CO2 (R00566, EC 4.1.1.19). Catalysed by arginine decarboxylase: SporoP33_05550.
(2) Agmatine => Putrescine. Agmatine + H2O <=> Putrescine + Urea (R01157, EC 3.5.3.11). Catalysed by agmatinase: SporoP33_05560, SporoP33_10555.
(3) New starting compound: S-Adenosyl-L-methionine => S-Adenosylmethioninamine. S-Adenosyl-L-methionine + H+ <=> S-Adenosylmethioninamine + CO2 (R00178, EC 4.1.1.50). Catalysed by S-adenosylmethionine decarboxylase: SporoP33_05545.
(4) S-Adenosylmethioninamine + Putrescine => Spermidine. S-Adenosylmethioninamine + Putrescine <=> 5'-Methylthioadenosine + Spermidine (R01920, EC 2.5.1.16). Catalysed by spermidine synthase: SporoP33_05555.

[Proline metabolism (module M00972, complete in this genome)]
(1) L-Ornithine <=> L-Glutamate 5-semialdehyde. L-Ornithine + 2-Oxoglutarate <=> L-Glutamate 5-semialdehyde + L-Glutamate (R00667, EC 2.6.1.13). Catalysed by ornithine--oxo-acid transaminase: rocD (SporoP33_03675).
(2) L-Glutamate 5-semialdehyde <=> (S)-1-Pyrroline-5-carboxylate. L-Glutamate 5-semialdehyde <=> (S)-1-Pyrroline-5-carboxylate + H2O (R03314). Non-enzymatic.
(3) (S)-1-Pyrroline-5-carboxylate <=> L-Proline. L-Proline + NAD+ <=> (S)-1-Pyrroline-5-carboxylate + NADH + H+ (R01248, EC 1.5.1.2). Catalysed by pyrroline-5-carboxylate reductase: SporoP33_00515. Alternatively: L-Proline + NADP+ <=> (S)-1-Pyrroline-5-carboxylate + NADPH + H+ (R01251, EC 1.5.1.2). Catalysed by pyrroline-5-carboxylate reductase: SporoP33_00515.
(4) L-Proline => (S)-1-Pyrroline-5-carboxylate. L-Proline + Quinone <=> (S)-1-Pyrroline-5-carboxylate + Hydroquinone (R01253, EC 1.5.5.2). Catalysed by proline dehydrogenase: SporoP33_01160.

[Proline biosynthesis, glutamate => proline (module M00015, complete in this genome)]
(1) L-Glutamate => L-Glutamyl 5-phosphate. ATP + L-Glutamate <=> ADP + L-Glutamyl 5-phosphate (R00239, EC 2.7.2.11). Catalysed by glutamate 5-kinase: SporoP33_15425.
(2) L-Glutamyl 5-phosphate => L-Glutamate 5-semialdehyde. L-Glutamate 5-semialdehyde + Orthophosphate + NADP+ <=> L-Glutamyl 5-phosphate + NADPH + H+ (R03313, EC 1.2.1.41). Catalysed by glutamate-5-semialdehyde dehydrogenase: proA (SporoP33_15430).
(3) L-Glutamate 5-semialdehyde <=> (S)-1-Pyrroline-5-carboxylate. L-Glutamate 5-semialdehyde <=> (S)-1-Pyrroline-5-carboxylate + H2O (R03314). Non-enzymatic.
(4) (S)-1-Pyrroline-5-carboxylate <=> L-Proline. Reaction R01251 (SporoP33_00515), as in step 3 of module M00972.

[Further reactions]
  N4-Acetylaminobutanal => 4-Acetamidobutanoate. N4-Acetylaminobutanal + NAD+ + H2O <=> 4-Acetamidobutanoate + NADH + H+ (R05050, EC 1.2.1.3). Catalysed by aldehyde dehydrogenase (NAD+): SporoP33_00785, SporoP33_08900, SporoP33_13415.
  L-Glutamate 5-semialdehyde => L-Glutamate. L-Glutamate 5-semialdehyde + NADP+ + H2O <=> L-Glutamate + NADPH + H+ (R13148, EC 1.2.1.88). Catalysed by 1-pyrroline-5-carboxylate dehydrogenase: SporoP33_03680.
  L-Arginine => L-Ornithine. L-Arginine + H2O <=> L-Ornithine + Urea (R00551, EC 3.5.3.1). Catalysed by arginase: SporoP33_07500.
  4-Guanidinobutanamide => 4-Guanidinobutanoate. 4-Guanidinobutanamide + H2O <=> 4-Guanidinobutanoate + Ammonia (R03180, EC 3.5.1.4). Catalysed by amidase: SporoP33_10005.
  4-Aminobutyraldehyde => 4-Aminobutanoate. 4-Aminobutyraldehyde + NADP+ + H2O <=> 4-Aminobutanoate + NADPH + H+ (R01986, EC 1.2.1.3). Catalysed by aldehyde dehydrogenase (NAD+): SporoP33_00785, SporoP33_08900, SporoP33_13415.
  4-Aminobutyraldehyde => 4-Aminobutanoate. 4-Aminobutyraldehyde + NAD+ + H2O <=> 4-Aminobutanoate + NADH + H+ (R02549, EC 1.2.1.3). Catalysed by aldehyde dehydrogenase (NAD+): SporoP33_00785, SporoP33_08900, SporoP33_13415.
  Putrescine => N-Acetylputrescine. Acetyl-CoA + Putrescine <=> CoA + N-Acetylputrescine (R01154, EC 2.3.1.57). Catalysed by diamine N-acetyltransferase: SporoP33_06385.
  Agmatine => N1-[(S)-3-amino-3-carboxypropyl]agmatine. N1-[(S)-3-amino-3-carboxypropyl]agmatine + NADP+ + H2O <=> Agmatine + L-Aspartate 4-semialdehyde + NADPH + H+ (R13291, EC 1.5.1.55). Catalysed by carboxyaminopropylagmatine dehydrogenase: SporoP33_05565.
  N1-[(S)-3-amino-3-carboxypropyl]agmatine => N1-(3-Aminopropyl)agmatine. N1-[(S)-3-amino-3-carboxypropyl]agmatine <=> N1-(3-Aminopropyl)agmatine + CO2 (R13284, EC 4.1.1.127). Catalysed by carboxyaminopropylagmatine decarboxylase: SporoP33_05570.
  Creatinine => N-Methylhydantoin. Creatinine + H2O <=> N-Methylhydantoin + Ammonia (R02922, EC 3.5.4.21). Catalysed by cytosine/creatinine deaminase: SporoP33_01100.
  N-Methylhydantoin <=> N-Carbamoylsarcosine. ATP + N-Methylhydantoin + 2 H2O <=> ADP + Orthophosphate + N-Carbamoylsarcosine (R03187, EC 3.5.2.14). Catalysed by N-methylhydantoinase B: SporoP33_11915.
  L-Glutamate 5-semialdehyde => L-Glutamate. L-Glutamate 5-semialdehyde + NAD+ + H2O <=> L-Glutamate + NADH + H+ (R00245, EC 1.2.1.88). Catalysed by 1-pyrroline-5-carboxylate dehydrogenase: SporoP33_03680.
  (S)-1-Pyrroline-5-carboxylate => L-Glutamate. (S)-1-Pyrroline-5-carboxylate + NAD+ + 2 H2O <=> L-Glutamate + NADH + H+ (R00707, EC 1.2.1.88). Catalysed by 1-pyrroline-5-carboxylate dehydrogenase: SporoP33_03680.
  L-1-Pyrroline-3-hydroxy-5-carboxylate => Hydroxyproline. Hydroxyproline + NAD+ <=> L-1-Pyrroline-3-hydroxy-5-carboxylate + NADH + H+ (R03291, EC 1.5.1.2). Catalysed by pyrroline-5-carboxylate reductase: SporoP33_00515.
  L-1-Pyrroline-3-hydroxy-5-carboxylate => Hydroxyproline. Hydroxyproline + NADP+ <=> L-1-Pyrroline-3-hydroxy-5-carboxylate + NADPH + H+ (R03293, EC 1.5.1.2). Catalysed by pyrroline-5-carboxylate reductase: SporoP33_00515.
  L-4-Hydroxyglutamate semialdehyde => L-erythro-4-Hydroxyglutamate. L-erythro-4-Hydroxyglutamate + NADH + H+ <=> L-4-Hydroxyglutamate semialdehyde + NAD+ + H2O (R05051, EC 1.2.1.88). Catalysed by 1-pyrroline-5-carboxylate dehydrogenase: SporoP33_03680.
  L-erythro-4-Hydroxyglutamate => (4R)-4-Hydroxy-2-oxoglutarate. L-erythro-4-Hydroxyglutamate + 2-Oxoglutarate <=> (4R)-4-Hydroxy-2-oxoglutarate + L-Glutamate (R05052, EC 2.6.1.1). Catalysed by aspartate aminotransferase: SporoP33_15255.
  L-erythro-4-Hydroxyglutamate => (4R)-4-Hydroxy-2-oxoglutarate. D-Aspartate + (4R)-4-Hydroxy-2-oxoglutarate <=> Oxaloacetate + L-erythro-4-Hydroxyglutamate (R05053, EC 2.6.1.21). Catalysed by D-alanine transaminase: SporoP33_02560.
  L-1-Pyrroline-3-hydroxy-5-carboxylate => L-erythro-4-Hydroxyglutamate. L-1-Pyrroline-3-hydroxy-5-carboxylate + NAD+ + 2 H2O <=> L-erythro-4-Hydroxyglutamate + NADH + H+ (R04444, EC 1.2.1.88). Catalysed by 1-pyrroline-5-carboxylate dehydrogenase: SporoP33_03680.
  L-1-Pyrroline-3-hydroxy-5-carboxylate => L-erythro-4-Hydroxyglutamate. L-1-Pyrroline-3-hydroxy-5-carboxylate + NADP+ + 2 H2O <=> L-erythro-4-Hydroxyglutamate + NADPH + H+ (R04445, EC 1.2.1.88). Catalysed by 1-pyrroline-5-carboxylate dehydrogenase: SporoP33_03680.
  L-Proline <=> D-Proline (R01255, EC 5.1.1.4). Catalysed by proline racemase: SporoP33_08915, SporoP33_08920.

[Other genes on the map]
  SporoP33_11910: hydantoin utilization protein
  SporoP33_11920: hydantoin utilization protein

[Modules complete in this genome]
  Polyamine biosynthesis, arginine => agmatine => putrescine => spermidine (M00133)
  Proline biosynthesis, glutamate => proline (M00015)
  Proline degradation, proline => glutamate (M00970)
  Proline metabolism (M00972)
